AGORA2 Anaerobacillus macyae DSM 16346: Glycerophospholipid metabolism (part 1 of 2)
Organism: Anaerobacillus macyae DSM 16346
145 reactions and 24 genes.

1. 14-methyl-hexa-decanoyl-ACP[acyl-carrier-protein] transferase (AIHPDCOATA), EC 2.3.1.180
   14-methyl-hexa-decanoyl-ACP + CoA ⇌ acyl carrier protein + fa12coa,Anteiso-C17:0 CoA Anteisoheptadecanoyl-CoA  (cytosol)
   Genes: AB986_RS05395
   MetaNetX MNXR53361

2. 2-methylbutanoyl-CoA[acyl-carrier-protein] transferase (2MBCOATA), EC 2.3.1.180
   2-methylbutanoyl-CoA(4-) + acyl carrier protein ⇌ 2-methylbutanoyl-ACP,2-methylbutyryl-ACP + CoA  (cytosol)
   Genes: AB986_RS05395
   MetaNetX MNXR53357

3. 12-methyl-tetra-decanoyl-ACP[acyl-carrier-protein] transferase (AIPDCOATA), EC 2.3.1.180
   12-methyl-tetra-decanoyl-ACP + CoA ⇌ acyl carrier protein + fa4coa,Anteiso-C15:0 CoA Anteisopentadecanoyl-CoA  (cytosol)
   Genes: AB986_RS05395
   MetaNetX MNXR53360

4. 2-methylpropionyl-CoA[acyl-carrier-protein] transferase (IBCOATA), EC 2.3.1.180
   acyl carrier protein + isobutyryl-CoA(4-) ⇌ 2-methylpropionyl-ACP,isobutyryl-ACP + CoA  (cytosol)
   Genes: AB986_RS05395
   MetaNetX MNXR53359

5. 14-methyl-pentadecanoyl-ACP[acyl-carrier-protein] transferase (IHDCOATA), EC 2.3.1.180
   14-methyl-pentadecanoyl-ACP + CoA ⇌ acyl carrier protein + fa6coa,Iso-C16:0 CoA Isohexadecanoyl-CoA  (cytosol)
   Genes: AB986_RS05395
   MetaNetX MNXR53365

6. 15-methyl-hexa-decanoyl-ACP[acyl-carrier-protein] transferase (IHPDCOATA), EC 2.3.1.180
   15-methyl-hexa-decanoyl-ACP + CoA ⇌ acyl carrier protein + fa11coa, Iso-C17:0 CoA Isoheptadecanoyl-CoA  (cytosol)
   Genes: AB986_RS05395
   MetaNetX MNXR53363

7. 13-methyl-tetra-decanoyl-ACP[acyl-carrier-protein] transferase (IPDCOATA), EC 2.3.1.180
   13-methyl-tetra-decanoyl-ACP + CoA ⇌ acyl carrier protein + fa3coa,Iso-C15:0 CoA Isopentadecanoyl-CoA  (cytosol)
   Genes: AB986_RS05395
   MetaNetX MNXR53362

8. 12-methyl-tridecanoyl-ACP[acyl-carrier-protein] transferase (ITDCOATA), EC 2.3.1.180
   12-methyl-tridecanoyl-ACP + CoA ⇌ acyl carrier protein + fa1coa,Iso-C14:0 CoA Isotetradecanoyl-CoA  (cytosol)
   Genes: AB986_RS05395
   MetaNetX MNXR53364

9. 3-methylbutanoyl-CoA[acyl-carrier-protein] transferase (IVCOATA), EC 2.3.1.180
   acyl carrier protein + Isovaleryl-CoA ⇌ 3-methylbutanoyl-ACP,isovaleryl-ACP + CoA  (cytosol)
   Genes: AB986_RS05395
   MetaNetX MNXR53358

10. hexadecanoyl-ACP[acyl-carrier-protein] transferase (PMTCOATA), EC 2.3.1.180
   CoA + Palmitoyl-ACP (n-C16:0ACP) ⇌ acyl carrier protein + Palmitoyl-CoA (n-C16:0CoA)  (cytosol)
   Genes: AB986_RS05395
   MetaNetX MNXR78083

11. stearyl-ACP[acyl-carrier-protein] transferase (STCOATA), EC 2.3.1.180
   CoA + Octadecanoyl-ACP (n-C18:0ACP) ⇌ acyl carrier protein + Stearoyl-CoA (n-C18:0CoA)  (cytosol)
   Genes: AB986_RS05395
   MetaNetX MNXR53368

12. tetradecanoyl-ACP[acyl-carrier-protein] transferase (TDCOATA), EC 2.3.1.180
   CoA + Myristoyl-ACP (n-C14:0ACP) ⇌ acyl carrier protein + Tetradecanoyl-CoA (n-C14:0CoA)  (cytosol)
   Genes: AB986_RS05395
   MetaNetX MNXR53366

13. myristoyl-1-acylglycerol-3-phosphate O-acyltransferase (ACOAAGPAT140), EC 2.3.1.51
   1-tetradecanoyl-sn-glycerol 3-phosphate + Tetradecanoyl-CoA (n-C14:0CoA) → CoA + 1,2-ditetradecanoyl-sn-glycerol 3-phosphate  (cytosol)
   Genes: AB986_RS02075
   MetaNetX MNXR94333

14. CDP-diacylglycerol synthetase (n-C14:0) (DASYN140), EC 2.7.7.41
   CTP + H+ + 1,2-ditetradecanoyl-sn-glycerol 3-phosphate → CDP-1,2-ditetradecanoylglycerol + Diphosphate  (cytosol)
   Genes: AB986_RS05230
   MetaNetX MNXR82152

15. Phosphatidylglycerol synthase (n-C14:0) (PGSA140), EC 2.7.8.5
   CDP-1,2-ditetradecanoylglycerol + Glycerol 3-phosphate → CMP + H+ + Phosphatidylglycerophosphate (ditetradecanoyl, n-C14:0)  (cytosol)
   Genes: AB986_RS01700 or AB986_RS05045
   MetaNetX MNXR69693

16. stearoyl-1-acylglycerol-3-phosphate O-acyltransferase (ACOAAGPAT180), EC 2.3.1.51
   1-octadecanoyl-sn-glycerol 3-phosphate + Stearoyl-CoA (n-C18:0CoA) → CoA + 1,2-dioctadecanoyl-sn-glycerol 3-phosphate  (cytosol)
   Genes: AB986_RS02075
   MetaNetX MNXR94334

17. CDP-diacylglycerol synthetase (n-C18:0) (DASYN180), EC 2.7.7.41
   CTP + H+ + 1,2-dioctadecanoyl-sn-glycerol 3-phosphate → CDP-1,2-dioctadecanoylglycerol + Diphosphate  (cytosol)
   Genes: AB986_RS05230
   MetaNetX MNXR82154

18. Phosphatidylglycerol synthase (n-C18:0) (PGSA180), EC 2.7.8.5
   CDP-1,2-dioctadecanoylglycerol + Glycerol 3-phosphate → CMP + H+ + Phosphatidylglycerophosphate (dioctadecanoyl, n-C18:0)  (cytosol)
   Genes: AB986_RS01700 or AB986_RS05045
   MetaNetX MNXR69698

19. phosphatidylglycerol phosphate phosphatase (n-C18:0) (PGPP180), EC 3.1.3.27
   H2O + Phosphatidylglycerophosphate (dioctadecanoyl, n-C18:0) → Phosphatidylglycerol (dioctadecanoyl, n-C18:0) + phosphate  (cytosol)
   MetaNetX MNXR69686

20. stearoyl-cardiolipin synthase (CLPNS180), EC 2.7.8.-
   2 Phosphatidylglycerol (dioctadecanoyl, n-C18:0) ⇌ cardiolipin (tetraoctadecanoyl, n-C18:0) + Glycerol  (cytosol)
   Genes: AB986_RS18750 or AB986_RS11660 or AB986_RS00850
   MetaNetX MNXR80555

21. myristoyl-cardiolipin synthase (CLPNS140), EC 2.7.8.-
   2 Phosphatidylglycerol (ditetradecanoyl, n-C14:0) ⇌ cardiolipin (tetratetradecanoyl, n-C14:0) + Glycerol  (cytosol)
   Genes: AB986_RS00850 or AB986_RS11660 or AB986_RS18750
   MetaNetX MNXR94338

22. palmitoyl-cardiolipin synthase (CLPNS160), EC 2.7.8.-
   2 Phosphatidylglycerol (dihexadecanoyl, n-C16:0) ⇌ cardiolipin (tetrahexadecanoyl, n-C16:0) + Glycerol  (cytosol)
   Genes: AB986_RS18750 or AB986_RS11660 or AB986_RS00850
   MetaNetX MNXR80553

23. anteisopentadecanoyl-cardiolipin synthase (CLPNSAI15), EC 2.7.8.-
   2 Phosphatidylglycerol (12-methyl-tetradecanoyl, anteiso-C15) ⇌ cardiolipin (12-methyl-tetradecanoyl, anteiso-C15) + Glycerol  (cytosol)
   Genes: AB986_RS11660 or AB986_RS00850 or AB986_RS18750
   MetaNetX MNXR80560

24. anteisoheptadecanoyl-cardiolipin synthase (CLPNSAI17), EC 2.7.8.-
   2 Phosphatidylglycerol (14-methyl-hexadecanoyl, anteiso-C17) ⇌ cardiolipin (14-methyl-hexadecanoyl, anteiso-C17) + Glycerol  (cytosol)
   Genes: AB986_RS11660 or AB986_RS00850 or AB986_RS18750
   MetaNetX MNXR80557

25. isotetradecanoyl-cardiolipin synthase (CLPNSI14), EC 2.7.8.-
   2 Phosphatidylglycerol (12-methyltridecanoyl, iso-C14) ⇌ cardiolipin (12-methyl-tridecanoyl, iso-C14) + Glycerol  (cytosol)
   Genes: AB986_RS11660 or AB986_RS00850 or AB986_RS18750
   MetaNetX MNXR80558

26. isopentadecanoyl-cardiolipin synthase (CLPNSI15), EC 2.7.8.-
   2 Phosphatidylglycerol (13-methyltetradecanoyl, iso-C15) ⇌ cardiolipin (13-methyl-tetradecanoyl, iso-C15) + Glycerol  (cytosol)
   Genes: AB986_RS00850 or AB986_RS11660 or AB986_RS18750
   MetaNetX MNXR80559

27. isohexadecanoyl-cardiolipin synthase (CLPNSI16), EC 2.7.8.-
   2 Phosphatidylglycerol (14-methylpentadecanoyl, iso-C16) ⇌ cardiolipin (14-methyl-pentadecanoyl, iso-C16) + Glycerol  (cytosol)
   Genes: AB986_RS00850 or AB986_RS11660 or AB986_RS18750
   MetaNetX MNXR80561

28. isoheptadecanoyl-cardiolipin synthase (CLPNSI17), EC 2.7.8.-
   2 Phosphatidylglycerol (15-methyl-hexadecanoyl, iso-C17) ⇌ cardiolipin (15-methyl-hexadecanoyl, iso-C17) + Glycerol  (cytosol)
   Genes: AB986_RS11660 or AB986_RS00850 or AB986_RS18750
   MetaNetX MNXR80556

29. Glycerol dehydrogenase (GLYCDx), EC 1.1.1.6
   Glycerol + NAD+ → glycerone + H+ + NADH  (cytosol)
   Genes: AB986_RS13200
   MetaNetX MNXR69172

30. Glycerol Kinase (GLYK), EC 2.7.1.30
   ATP + Glycerol → ADP + Glycerol 3-phosphate + H+  (cytosol)
   Genes: AB986_RS13855
   Rhea 21647; KEGG R00847; MetaNetX MNXR100348

31. glycerol-3-phosphate acyltransferase (C12:0) (G3PAT120), EC 2.3.1.15
   Dodecanoyl-ACP (n-C12:0ACP) + Glycerol 3-phosphate → 1-acyl-sn-glycerol 3-phosphate(2-) + acyl carrier protein  (cytosol)
   Genes: AB986_RS02105 and AB986_RS05400
   MetaNetX MNXR55513

32. 1-tetradecanoyl-sn-glycerol 3-phosphate O-acyltransferase (n-C12:0) (AGPAT120), EC 2.3.1.51
   1-acyl-sn-glycerol 3-phosphate(2-) + Dodecanoyl-ACP (n-C12:0ACP) → acyl carrier protein + 1,2-didodecanoyl-sn-glycerol 3-phosphate  (cytosol)
   Genes: AB986_RS02075
   MetaNetX MNXR68311

33. CDP-diacylglycerol synthetase (n-C12:0) (DASYN120), EC 2.7.7.41
   CTP + H+ + 1,2-didodecanoyl-sn-glycerol 3-phosphate → CDP-1,2-didodecanoylglycerol + Diphosphate  (cytosol)
   Genes: AB986_RS05230
   MetaNetX MNXR68647

34. Phosphatidylglycerol synthase (n-C12:0) (PGSA120), EC 2.7.8.5
   CDP-1,2-didodecanoylglycerol + Glycerol 3-phosphate → CMP + H+ + Phosphatidylglycerophosphate (didodecanoyl, n-C12:0)  (cytosol)
   Genes: AB986_RS01700 or AB986_RS05045
   MetaNetX MNXR69692

35. Lysophospholipase L1 (2-acylglycerophosphotidate, n-C12:0) (LPLIPAL1A120), EC 3.1.1.5
   1-acyl-sn-glycerol 3-phosphate(2-) + H2O → laurate + Glycerol 3-phosphate + H+  (cytosol)
   Genes: AB986_RS15755
   MetaNetX MNXR3269

36. glycerol-3-phosphate acyltransferase (C14:0) (G3PAT140), EC 2.3.1.15
   Glycerol 3-phosphate + Myristoyl-ACP (n-C14:0ACP) → 1-tetradecanoyl-sn-glycerol 3-phosphate + acyl carrier protein  (cytosol)
   Genes: AB986_RS02105 and AB986_RS05400
   MetaNetX MNXR69065

37. 1-tetradecanoyl-sn-glycerol 3-phosphate O-acyltransferase (n-C14:0) (AGPAT140), EC 2.3.1.51
   1-tetradecanoyl-sn-glycerol 3-phosphate + Myristoyl-ACP (n-C14:0ACP) → acyl carrier protein + 1,2-ditetradecanoyl-sn-glycerol 3-phosphate  (cytosol)
   Genes: AB986_RS02075
   MetaNetX MNXR81582

38. Lysophospholipase L1 (2-acylglycerophosphotidate, n-C14:0) (LPLIPAL1A140), EC 3.1.1.5
   1-tetradecanoyl-sn-glycerol 3-phosphate + H2O → Glycerol 3-phosphate + H+ + tetradecanoate (n-C14:0)  (cytosol)
   Genes: AB986_RS15755
   MetaNetX MNXR3270

39. glycerol-3-phosphate acyltransferase (C14:1) (G3PAT141), EC 2.3.1.15
   Glycerol 3-phosphate + cis-tetradec-7-enoyl-[acyl-carrier protein] (n-C14:1) → 1-tetradec-7-enoyl-sn-glycerol 3-phosphate + acyl carrier protein  (cytosol)
   Genes: AB986_RS05400 and AB986_RS02105
   MetaNetX MNXR69066

40. 1-tetradec-7-enoyl-sn-glycerol 3-phosphate O-acyltransferase (n-C14:1) (AGPAT141), EC 2.3.1.51
   1-tetradec-7-enoyl-sn-glycerol 3-phosphate + cis-tetradec-7-enoyl-[acyl-carrier protein] (n-C14:1) → acyl carrier protein + 1,2-ditetradec-7-enoyl-sn-glycerol 3-phosphate  (cytosol)
   Genes: AB986_RS02075
   MetaNetX MNXR68313

41. CDP-diacylglycerol synthetase (n-C14:1) (DASYN141), EC 2.7.7.41
   CTP + H+ + 1,2-ditetradec-7-enoyl-sn-glycerol 3-phosphate → CDP-1,2-ditetradec-7-enoylglycerol + Diphosphate  (cytosol)
   Genes: AB986_RS05230
   MetaNetX MNXR68649

42. Phosphatidylglycerol synthase (n-C14:1) (PGSA141), EC 2.7.8.5
   CDP-1,2-ditetradec-7-enoylglycerol + Glycerol 3-phosphate → CMP + H+ + Phosphatidylglycerophosphate (ditetradec-7-enoyl, n-C14:1)  (cytosol)
   Genes: AB986_RS05045 or AB986_RS01700
   MetaNetX MNXR69694

43. Lysophospholipase L1 (2-acylglycerophosphotidate, n-C14:1) (LPLIPAL1A141), EC 3.1.1.5
   1-tetradec-7-enoyl-sn-glycerol 3-phosphate + H2O → Glycerol 3-phosphate + H+ + tetradecenoate (n-C14:1)  (cytosol)
   Genes: AB986_RS15755
   MetaNetX MNXR69333

44. glycerol-3-phosphate acyltransferase (C16:0) (G3PAT160), EC 2.3.1.15
   Glycerol 3-phosphate + Palmitoyl-ACP (n-C16:0ACP) → 1-hexadecanoyl-sn-glycerol 3-phosphate + acyl carrier protein  (cytosol)
   Genes: AB986_RS02105 and AB986_RS05400
   MetaNetX MNXR69067

45. palmitoyl-1-acylglycerol-3-phosphate O-acyltransferase (ACOAAGPAT160), EC 2.3.1.51
   1-hexadecanoyl-sn-glycerol 3-phosphate + Palmitoyl-CoA (n-C16:0CoA) → CoA + 1,2-dihexadecanoyl-sn-glycerol 3-phosphate  (cytosol)
   Genes: AB986_RS02075
   MetaNetX MNXR94332

46. CDP-diacylglycerol synthetase (n-C16:0) (DASYN160), EC 2.7.7.41
   CTP + H+ + 1,2-dihexadecanoyl-sn-glycerol 3-phosphate → CDP-1,2-dihexadecanoylglycerol + Diphosphate  (cytosol)
   Genes: AB986_RS05230
   MetaNetX MNXR82153

47. Phosphatidylglycerol synthase (n-C16:0) (PGSA160), EC 2.7.8.5
   CDP-1,2-dihexadecanoylglycerol + Glycerol 3-phosphate → CMP + H+ + Phosphatidylglycerophosphate (dihexadecanoyl, n-C16:0)  (cytosol)
   Genes: AB986_RS01700 or AB986_RS05045
   MetaNetX MNXR69695

48. 1-hexadecanoyl-sn-glycerol 3-phosphate O-acyltransferase (n-C16:0) (AGPAT160), EC 2.3.1.51
   1-hexadecanoyl-sn-glycerol 3-phosphate + Palmitoyl-ACP (n-C16:0ACP) → acyl carrier protein + 1,2-dihexadecanoyl-sn-glycerol 3-phosphate  (cytosol)
   Genes: AB986_RS02075
   MetaNetX MNXR81583

49. Lysophospholipase L1 (2-acylglycerophosphotidate, n-C16:0) (LPLIPAL1A160), EC 3.1.1.5
   1-hexadecanoyl-sn-glycerol 3-phosphate + H2O → Glycerol 3-phosphate + H+ + Hexadecanoate (n-C16:0)  (cytosol)
   Genes: AB986_RS15755
   MetaNetX MNXR69334

50. glycerol-3-phosphate acyltransferase (C16:1) (G3PAT161), EC 2.3.1.15
   Glycerol 3-phosphate + cis-hexadec-9-enoyl-[acyl-carrier protein] (n-C16:1) → 1-hexadec-9-enoyl-sn-glycerol 3-phosphate + acyl carrier protein  (cytosol)
   Genes: AB986_RS02105 and AB986_RS05400
   MetaNetX MNXR82925

51. 1-hexadec-7-enoyl-sn-glycerol 3-phosphate O-acyltransferase (n-C16:1) (AGPAT161), EC 2.3.1.51
   1-hexadec-9-enoyl-sn-glycerol 3-phosphate + cis-hexadec-9-enoyl-[acyl-carrier protein] (n-C16:1) → acyl carrier protein + 1,2-dihexadec-9-enoyl-sn-glycerol 3-phosphate  (cytosol)
   Genes: AB986_RS02075
   MetaNetX MNXR81585

52. CDP-diacylglycerol synthetase (n-C16:1) (DASYN161), EC 2.7.7.41
   CTP + H+ + 1,2-dihexadec-9-enoyl-sn-glycerol 3-phosphate → CDP-1,2-dihexadec-9-enoylglycerol + Diphosphate  (cytosol)
   Genes: AB986_RS05230
   MetaNetX MNXR68652

53. Phosphatidylglycerol synthase (n-C16:1) (PGSA161), EC 2.7.8.5
   CDP-1,2-dihexadec-9-enoylglycerol + Glycerol 3-phosphate → CMP + H+ + Phosphatidylglycerophosphate (dihexadec-9-enoyl, n-C16:1)  (cytosol)
   Genes: AB986_RS01700 or AB986_RS05045
   MetaNetX MNXR69697

54. Lysophospholipase L1 (2-acylglycerophosphotidate, n-C16:1) (LPLIPAL1A161), EC 3.1.1.5
   1-hexadec-9-enoyl-sn-glycerol 3-phosphate + H2O → Glycerol 3-phosphate + H+ + Hexadecenoate (n-C16:1)  (cytosol)
   Genes: AB986_RS15755
   MetaNetX MNXR80380

55. glycerol-3-phosphate acyltransferase (C18:0) (G3PAT180), EC 2.3.1.15
   Glycerol 3-phosphate + Octadecanoyl-ACP (n-C18:0ACP) → 1-octadecanoyl-sn-glycerol 3-phosphate + acyl carrier protein  (cytosol)
   Genes: AB986_RS02105 and AB986_RS05400
   MetaNetX MNXR82926

56. 1-octadecanoyl-sn-glycerol 3-phosphate O-acyltransferase (n-C18:0) (AGPAT180), EC 2.3.1.51
   1-octadecanoyl-sn-glycerol 3-phosphate + Octadecanoyl-ACP (n-C18:0ACP) → acyl carrier protein + 1,2-dioctadecanoyl-sn-glycerol 3-phosphate  (cytosol)
   Genes: AB986_RS02075
   MetaNetX MNXR81586

57. Lysophospholipase L1 (2-acylglycerophosphotidate, n-C18:0) (LPLIPAL1A180), EC 3.1.1.5
   1-octadecanoyl-sn-glycerol 3-phosphate + H2O → Glycerol 3-phosphate + H+ + octadecanoate (n-C18:0)  (cytosol)
   Genes: AB986_RS15755
   MetaNetX MNXR69336

58. glycerol-3-phosphate acyltransferase (C18:1) (G3PAT181), EC 2.3.1.15
   Glycerol 3-phosphate + cis-octadec-11-enoyl-[acyl-carrier protein] (n-C18:1) → 1-octadec-11-enoyl-sn-glycerol 3-phosphate + acyl carrier protein  (cytosol)
   Genes: AB986_RS05400 and AB986_RS02105
   MetaNetX MNXR82928

59. 1-octadec-7-enoyl-sn-glycerol 3-phosphate O-acyltransferase (n-C18:1) (AGPAT181), EC 2.3.1.51
   1-octadec-11-enoyl-sn-glycerol 3-phosphate + cis-octadec-11-enoyl-[acyl-carrier protein] (n-C18:1) → acyl carrier protein + 1,2-dioctadec-11-enoyl-sn-glycerol 3-phosphate  (cytosol)
   Genes: AB986_RS02075
   MetaNetX MNXR81588

60. CDP-diacylglycerol synthetase (n-C18:1) (DASYN181), EC 2.7.7.41
   CTP + H+ + 1,2-dioctadec-11-enoyl-sn-glycerol 3-phosphate → CDP-1,2-dioctadec-11-enoylglycerol + Diphosphate  (cytosol)
   Genes: AB986_RS05230
   MetaNetX MNXR68654

61. Phosphatidylglycerol synthase (n-C18:1) (PGSA181), EC 2.7.8.5
   CDP-1,2-dioctadec-11-enoylglycerol + Glycerol 3-phosphate → CMP + H+ + Phosphatidylglycerophosphate (dioctadec-11-enoyl, n-C18:1)  (cytosol)
   Genes: AB986_RS01700 or AB986_RS05045
   MetaNetX MNXR69699

62. Lysophospholipase L1 (2-acylglycerophosphotidate, n-C18:1) (LPLIPAL1A181), EC 3.1.1.5
   1-octadec-11-enoyl-sn-glycerol 3-phosphate + H2O → Glycerol 3-phosphate + H+ + octadecenoate (n-C18:1)  (cytosol)
   Genes: AB986_RS15755
   MetaNetX MNXR69337

63. anteisopentadecanoyl-glycerol-3-phosphate O-acyltransferase (G3PATAI15), EC 2.3.1.15
   fa4coa,Anteiso-C15:0 CoA Anteisopentadecanoyl-CoA + Glycerol 3-phosphate + H+ → 1-anteisopentadecanoyl-sn-glycerol 3-phosphate (12-methyl-tetradecanoyl, anteiso-C15) + CoA  (cytosol)
   Genes: AB986_RS05400 and AB986_RS02105
   MetaNetX MNXR28666

64. anteisopentadecanoyl-1-acylglycerol-3-phosphate O-acyltransferase (ACOAAGPATAI15), EC 2.3.1.51
   1-anteisopentadecanoyl-sn-glycerol 3-phosphate (12-methyl-tetradecanoyl, anteiso-C15) + fa4coa,Anteiso-C15:0 CoA Anteisopentadecanoyl-CoA → CoA + H+ + 1,2-dianteisopentadecanoyl-sn-glycerol 3-phosphate (12-methyl-tetradecanoyl, anteiso-C15)  (cytosol)
   Genes: AB986_RS02075
   MetaNetX MNXR28675

65. anteisopentadecanoyl-phosphatidate cytidylyltransferase (DASYNAI15), EC 2.7.7.41
   CTP + H+ + 1,2-dianteisopentadecanoyl-sn-glycerol 3-phosphate (12-methyl-tetradecanoyl, anteiso-C15) → CDP-1,2-dianteisopentadecanoylglycerol (12-methyl-tetradecanoyl, anteiso-C15) + Diphosphate  (cytosol)
   Genes: AB986_RS05230
   MetaNetX MNXR80505

66. anteisopentadecanoyl-CDPdiacylglycerolsn-glycerol-3-phosphate 3-phosphatidyltransferase (PGSAAI15), EC 2.7.8.5
   CDP-1,2-dianteisopentadecanoylglycerol (12-methyl-tetradecanoyl, anteiso-C15) + Glycerol 3-phosphate → CMP + H+ + Phosphatidylglycerophosphate (12-methyl-tetradecanoyl, anteiso-C15)  (cytosol)
   Genes: AB986_RS01700 or AB986_RS05045
   MetaNetX MNXR28720

67. anteisoheptadecanoyl-glycerol-3-phosphate O-acyltransferase (G3PATAI17), EC 2.3.1.15
   fa12coa,Anteiso-C17:0 CoA Anteisoheptadecanoyl-CoA + Glycerol 3-phosphate → 1-anteisoheptadecanoyl-sn-glycerol 3-phosphate (14-methyl-hexadecanoyl, anteiso-C17) + CoA  (cytosol)
   Genes: AB986_RS05400 and AB986_RS02105
   MetaNetX MNXR28663

68. anteisoheptadecanoyl-1-acylglycerol-3-phosphate O-acyltransferase (ACOAAGPATAI17), EC 2.3.1.51
   1-anteisoheptadecanoyl-sn-glycerol 3-phosphate (14-methyl-hexadecanoyl, anteiso-C17) + fa12coa,Anteiso-C17:0 CoA Anteisoheptadecanoyl-CoA → CoA + 1,2-dianteisoheptadecanoyl-sn-glycerol 3-phosphate (14-methyl-hexadecanoyl, anteiso-C17)  (cytosol)
   Genes: AB986_RS02075
   MetaNetX MNXR28671

69. anteisoheptadecanoyl-phosphatidate cytidylyltransferase (DASYNAI17), EC 2.7.7.41
   CTP + H+ + 1,2-dianteisoheptadecanoyl-sn-glycerol 3-phosphate (14-methyl-hexadecanoyl, anteiso-C17) → CDP-1,2-dianteisoheptadecanoylglycerol (14-methyl-hexadecanoyl, anteiso-C17) + Diphosphate  (cytosol)
   Genes: AB986_RS05230
   MetaNetX MNXR80502

70. anteisoheptadecanoyl-CDPdiacylglycerolsn-glycerol-3-phosphate 3-phosphatidyltransferase (PGSAAI17), EC 2.7.8.5
   CDP-1,2-dianteisoheptadecanoylglycerol (14-methyl-hexadecanoyl, anteiso-C17) + Glycerol 3-phosphate → CMP + H+ + Phosphatidylglycerophosphate (14-methyl-hexadecanoyl, anteiso-C17)  (cytosol)
   Genes: AB986_RS05045 or AB986_RS01700
   MetaNetX MNXR28717

71. anteisoheptadecanoyl-Phosphatidylglycerophosphate phosphohydrolase (PGPPAI17), EC 3.1.3.27
   H2O + Phosphatidylglycerophosphate (14-methyl-hexadecanoyl, anteiso-C17) → Phosphatidylglycerol (14-methyl-hexadecanoyl, anteiso-C17) + phosphate  (cytosol)
   MetaNetX MNXR28723

72. anteisoheptadecanoyl-CDPdiacylglycerol-serine O-phosphatidyltransferase (PSSAAI17), EC 2.7.8.8
   CDP-1,2-dianteisoheptadecanoylglycerol (14-methyl-hexadecanoyl, anteiso-C17) + L-serine → CMP + H+ + Phosphatidylserine (14-methyl-hexadecanoyl, anteiso-C17)  (cytosol)
   MetaNetX MNXR28684

73. anteisoheptadecanoyl-phosphatidylserine decarboxylase (PSDAI17), EC 4.1.1.65
   H+ + Phosphatidylserine (14-methyl-hexadecanoyl, anteiso-C17) → CO2 + Phosphatidylethanolamine (14-methyl-hexadecanoyl, anteiso-C17)  (cytosol)
   MetaNetX MNXR28690